Organism: Paecilomyces variotii. Proteins placed by automatic annotation (unreviewed entries).

Sub-pathway: L-alpha-aminoadipate from 2-oxoglutarate
Step 1 of 5: homocitrate synthase (EC 2.3.3.14). Genes: C8Q69DRAFT_475931 (A0A443HND1)
  acetyl-CoA + 2-oxoglutarate + H2O = (2R)-homocitrate + CoA + H(+) [RHEA:12929]
Step 3 of 5: homoaconitate hydratase (EC 4.2.1.36). Genes: C8Q69DRAFT_208102 (A0A443HYG0)
  (2R,3S)-homoisocitrate = cis-homoaconitate + H2O [RHEA:15485]

Sub-pathway: L-lysine from L-alpha-aminoadipate (fungal route)
Step 1 of 3: L-2-aminoadipate reductase (EC 1.2.1.95); L-aminoadipate-semialdehyde dehydrogenase (EC 1.2.1.31). Genes: C8Q69DRAFT_67953 (A0A443HNL6)
  (S)-2-amino-6-oxohexanoate + AMP + diphosphate + NADP(+) = L-2-aminoadipate + NADPH + ATP + H(+) [RHEA:46936]
  (S)-2-amino-6-oxohexanoate + NAD(+) + H2O = L-2-aminoadipate + NADH + 2 H(+) [RHEA:12308]
  (S)-2-amino-6-oxohexanoate + NADP(+) + H2O = L-2-aminoadipate + NADPH + 2 H(+) [RHEA:12304]
Step 3 of 3: saccharopine dehydrogenase (NAD(+), L-lysine-forming) (EC 1.5.1.7). Genes: C8Q69DRAFT_486330 (A0A443HX13)
  L-saccharopine + NAD(+) + H2O = L-lysine + 2-oxoglutarate + NADH + H(+) [RHEA:12440]

Pathway: L-lysine biosynthesis via AAA pathway (amino-acid biosynthesis) in Paecilomyces variotii.
